A KEGG organism pathway
Organism: Mycoplasmopsis pullorum (Prokaryotes > Bacteria > Mycoplasmatota > Mycoplasmopsis)
Derived from the reference map by orthology, which does not show that the pathway is active here.
Only part of this genome's gene assignments is listed here.

## Reactions
  D-4'-Phosphopantothenate => (R)-4'-Phosphopantothenoyl-L-cysteine. CTP + D-4'-Phosphopantothenate + L-Cysteine <=> CMP + Diphosphate + (R)-4'-Phosphopantothenoyl-L-cysteine (R04231, EC 6.3.2.5). Catalysed by phosphopantothenoylcysteine decarboxylase / phosphopantothenate---cysteine ligase: BLA55_01325.
  (R)-4'-Phosphopantothenoyl-L-cysteine => Pantetheine 4'-phosphate. (R)-4'-Phosphopantothenoyl-L-cysteine <=> Pantetheine 4'-phosphate + CO2 (R03269, EC 4.1.1.36). Catalysed by phosphopantothenoylcysteine decarboxylase / phosphopantothenate---cysteine ligase: BLA55_01325.
  3-Aminopropanal => beta-Alanine. 3-Aminopropanal + NAD+ + H2O <=> beta-Alanine + NADH + H+ (R00904, EC 1.2.1.3). Catalysed by aldehyde dehydrogenase (NAD+): BLA55_03690.

The pathway described above: Pantothenate and CoA biosynthesis - Mycoplasmopsis pullorum
KEGG pathway mpul00770
Class: Metabolism > Metabolism of cofactors and vitamins

## Modules complete in this genome
  Coenzyme A biosynthesis, pantothenate => CoA (M00120)
